Organism: Petunia axillaris
Source: MapMan bin assignment (PLAZA 5.0)

Genes assigned to this bin (2):
- Peaxi162Scf00345g00122
- Peaxi162Scf00716g00037

MapMan bin: Cellular respiration > oxidative phosphorylation > NADH dehydrogenase complex > non-core modules > alpha subcomplex > component NDUFA3
Identifier: 2.4.1.4.1.3
Parent bin: Cellular respiration > oxidative phosphorylation > NADH dehydrogenase complex > non-core modules > alpha subcomplex
